Organism: Atopobium deltae. Proteins placed by automatic annotation (unreviewed entries).

Member: glucosamine-1-phosphate N-acetyltransferase (EC 2.3.1.157); UDP-N-acetylglucosamine diphosphorylase (EC 2.7.7.23). Genes: glmU (HMPREF3192_01347, A0A133XPX6)
  alpha-D-glucosamine 1-phosphate + acetyl-CoA = N-acetyl-alpha-D-glucosamine 1-phosphate + CoA + H(+) [RHEA:13725]
  N-acetyl-alpha-D-glucosamine 1-phosphate + UTP + H(+) = UDP-N-acetyl-alpha-D-glucosamine + diphosphate [RHEA:13509]

Pathway: LPS lipid A biosynthesis (bacterial outer membrane biogenesis) in Atopobium deltae.
